A KEGG organism pathway
Organism: Siccibacter colletis (Prokaryotes > Bacteria > Enterobacteria > Siccibacter)
Genes are placed on KEGG's reference pathway by orthology. The organism may not use every step.

Reactions:
  3-[(3aS,4S,5R,7aS)-5-Hydroxy-7a-methyl-1-oxooctahydro-1H-inden-4-yl]-3-oxopropanoyl-CoA => Acetyl-CoA + (3aS,4S,5R,7aS)-5-Hydroxy-7a-methyl-1-oxooctahydro-1H-indene-4-carboxyl-CoA. 3-[(3aS,4S,5R,7aS)-5-Hydroxy-7a-methyl-1-oxooctahydro-1H-inden-4-yl]-3-oxopropanoyl-CoA + CoA <=> (3aS,4S,5R,7aS)-5-Hydroxy-7a-methyl-1-oxooctahydro-1H-indene-4-carboxyl-CoA + Acetyl-CoA (R13479, EC 2.3.1.16). Catalysed by acetyl-CoA acyltransferase: fadI (KFZ77_13795), fadA (KFZ77_18755).
  9-Carboxy-6-methyl-3,7-dioxononanoyl-CoA => Acetyl-CoA + 7-Carboxy-4-methyl-5-oxoheptanoyl-CoA. 9-Carboxy-6-methyl-3,7-dioxononanoyl-CoA + CoA <=> 7-Carboxy-4-methyl-5-oxoheptanoyl-CoA + Acetyl-CoA (R13483, EC 2.3.1.16). Catalysed by acetyl-CoA acyltransferase: fadI, fadA.
  3,24-Dioxocholest-4-en-26-oyl-CoA => Propanoyl-CoA + 3-Oxochol-4-en-24-oyl-CoA. 3,24-Dioxocholest-4-en-26-oyl-CoA + CoA <=> 3-Oxochol-4-en-24-oyl-CoA + Propanoyl-CoA (R13467, EC 2.3.1.16). Catalysed by acetyl-CoA acyltransferase: fadI, fadA.
  3,22-Dioxochol-4-en-24-oyl-CoA => Acetyl-CoA + 3-Oxopregnene-20-carboxyl-CoA. 3,22-Dioxochol-4-en-24-oyl-CoA + CoA <=> 3-Oxopregnene-20-carboxyl-CoA + Acetyl-CoA (R13471, EC 2.3.1.16). Catalysed by acetyl-CoA acyltransferase: fadI, fadA.

Name of this pathway: Steroid degradation - Siccibacter colletis
KEGG pathway scol00984
Class: Metabolism > Xenobiotics biodegradation and metabolism
